Fatty acid beta-oxidation in Micromonospora siamensis

Class: Lipid metabolism. Proteins placed by automatic annotation (unreviewed entries).

Member: long-chain-acyl-CoA dehydrogenase (EC 1.3.8.8); medium-chain acyl-CoA dehydrogenase (EC 1.3.8.7). Genes: GA0074704_4947 (A0A1C5JT28)
  a long-chain 2,3-saturated fatty acyl-CoA + oxidized [electron-transfer flavoprotein] + H(+) = a long-chain (2E)-enoyl-CoA + reduced [electron-transfer flavoprotein] [RHEA:17721]
  a medium-chain 2,3-saturated fatty acyl-CoA + oxidized [electron-transfer flavoprotein] + H(+) = a medium-chain (2E)-enoyl-CoA + reduced [electron-transfer flavoprotein] [RHEA:14477]
  a 2,3-saturated acyl-CoA + A = a 2,3-dehydroacyl-CoA + AH2 [RHEA:48608]
Member: 3-hydroxyacyl-CoA dehydrogenase (EC 1.1.1.35). Genes: GA0074704_2295 (A0A1C5HT15)
  a (3S)-3-hydroxyacyl-CoA + NAD(+) = a 3-oxoacyl-CoA + NADH + H(+) [RHEA:22432]
